D-glucarate degradation in Amycolatopsis acidicola

Class: Carbohydrate acid metabolism. Proteins placed by automatic annotation (unreviewed entries).

Sub-pathway: 2,5-dioxopentanoate from D-glucarate
Step 2 of 2: 5-dehydro-4-deoxyglucarate dehydratase (EC 4.2.1.41). Genes: FPZ12_040980 (A0A5N0UQK4), FPZ12_007125 (A0A5N0VJZ5)
  5-dehydro-4-deoxy-D-glucarate + H(+) = 2,5-dioxopentanoate + CO2 + H2O [RHEA:24608]
